A KEGG organism pathway
Organism: Acanthopagrus latus (yellowfin seabream) (Eukaryotes > Animals > Fishes > other Teleostei)
The steps and any description are KEGG's general ones. This genome's genes are matched to them by orthology.

## Interactions and regulation (reference wiring, genes placed by orthology)
- egfra/119008592 [EGFR] activates grb2b.
- sos2/119016759 [SOS] binds grb2b.
- kras/zgc:55558 binds grb2b.
- kras/zgc:55558 activates braf.
- braf phosphorylates map2k1.
- map2k1 phosphorylates mapk3/mapk1.
- mapk3/mapk1 phosphorylates ets1.
- mapk3/mapk1 inhibits etv7/etv6.

## Genes
- spire1b (119006775): spire [K02098]
- spire1a (119016864): spire [K02098]
- spire2 (119024443): spire [K02098]
- piwil1 (119019215): piwi-like protein 1 [K02156]
- piwil2 (119019854): piwi-like protein 2 [K02156]
- 119010302: formin-2-like [K02184]
- 119033201: formin-2 isoform X1 [K02184]
- 119019490: Notch 1 [K02599]
- notch1a (119029572): Notch 1 [K02599]
- 119007609: cytoplasmic polyadenylation element-binding protein [K02602]
- cpeb1b (119018567): cytoplasmic polyadenylation element-binding protein [K02602]
- cpeb2 (119029095): cytoplasmic polyadenylation element-binding protein [K02602]
- cpeb4b (119031007): cytoplasmic polyadenylation element-binding protein [K02602]
- cpeb3 (119033333): cytoplasmic polyadenylation element-binding protein [K02602]
- ets1 (119006810): protein C-ets-1 isoform X1 [K02678]
- sos2 (119004543): son of sevenless homolog 2 [K03099]
- 119016759: son of sevenless [K03099]
- etv7 (119022104): transcription factor ETV7 isoform X1 [K03211]
- etv6 (119032154): transcription factor ETV6 isoform X1 [K03211]
- 119008592: melanoma receptor tyrosine-protein kinase-like [K04361; EC 2.7.10.1]
- egfra (119010740): epidermal growth factor receptor isoform X1 [K04361; EC 2.7.10.1]
- grb2b (119013927): growth factor receptor-bound protein 2b isoform X1 [K04364]
- braf (119032901): serine/threonine-protein kinase B-raf isoform X1 [K04365; EC 2.7.11.1]
- map2k1 (119024934): dual specificity mitogen-activated protein kinase kinase 1 [K04368; EC 2.7.12.2]
- mapk3 (119014548): mitogen-activated protein kinase 3 [K04371; EC 2.7.11.24]
- mapk1 (119020112): mitogen-activated protein kinase 1 [K04371; EC 2.7.11.24]
- zgc:55558 (119014285): GTPase KRas [K07827]
- kras (119023707): GTPase KRas isoform X1 [K07827]
- notch2 (119028294): Notch 2 [K20994]
- notch3 (119013732): Notch 3 [K20995]

Name of this pathway: Dorso-ventral axis formation - Acanthopagrus latus (yellowfin seabream)
KEGG pathway alat04320
Class: Organismal Systems > Development and regeneration
